L-threonine degradation via propanoate pathway in Novacetimonas maltaceti

Class: Amino-acid degradation. Proteins placed by automatic annotation (unreviewed entries).

Sub-pathway: propanoate from L-threonine
Step 1 of 4: threonine ammonia-lyase (EC 4.3.1.19); L-serine ammonia-lyase (EC 4.3.1.17). Genes: tdcB (KMAL_24930, A0A2S3VZ01)
  L-threonine = 2-oxobutanoate + NH4(+) [RHEA:22108]
  L-serine = pyruvate + NH4(+) [RHEA:19169]
